Arginine and proline metabolism in Streptomyces reticuli
Subsystem of KBase model GCF_001511815.1, a genome-scale metabolic model of Streptomyces reticuli. It holds 28 reactions and 45 genes.
The model file names no subsystems; reactions are grouped by the subsystem or pathway that their identifiers have in BiGG, VMH, KEGG or MetaCyc, so a group may be only a fragment of its pathway.

reaction | equation | compartment | EC | gene rule | PMID
trans-4-Hydroxy-L-proline 2-epimerase | trans-4-Hydroxy-L-proline ⇌ cis-4-Hydroxy-D-proline | cytosol | 5.1.1.8 | TUE45_RS00070 | -
cis-4-Hydroxy-D-proline:oxygen oxidoreductase (deaminating) | O2 + cis-4-Hydroxy-D-proline → H2O2 + H+ + 1-Pyrroline-4-hydroxy-2-carboxylate | cytosol | 1.4.3.3 | TUE45_RS00090 and TUE45_RS35865 | -
1-Pyrroline-4-hydroxy-2-carboxylate aminohydrolase (decyclizing) | NH3 + 2,5-Dioxopentanoate → H2O + H+ + 1-Pyrroline-4-hydroxy-2-carboxylate | cytosol | 3.5.4.22 | TUE45_RS00075 | -
L-Arginine iminohydrolase | H2O + L-Arginine → NH3 + Citrulline | cytosol | 3.5.3.6 | TUE45_RS32355 | -
D-Proline:oxygen oxidoreductase (deaminating) | O2 + D-Proline → H2O2 + H+ + 1-Pyrroline-2-carboxylate | cytosol | 1.4.3.3 | TUE45_RS00090 and TUE45_RS35865 | -
N2-Acetyl-L-ornithine:2-oxoglutarate aminotransferase | 2-Oxoglutarate + N-Acetylornithine ⇌ L-Glutamate + 2-Acetamido-5-oxopentanoate | cytosol | 2.6.1.11 | TUE45_RS09895 | -
ATP:L-glutamate 5-phosphotransferase | ATP + L-Glutamate ⇌ ADP + L-Glutamyl 5-phosphate | cytosol | 2.7.2.11 | TUE45_RS15785 | -
L-glutamate-5-semialdehyde:NADP+ 5-oxidoreductase (phosphorylating) | NADPH + H+ + L-Glutamyl 5-phosphate → NADP + Phosphate + L-Glutamate5-semialdehyde | cytosol | 1.2.1.41 | TUE45_RS15775 | -
L-glutamate 5-semialdehyde dehydratase (spontaneous) | L-Glutamate5-semialdehyde → H2O + H+ + 1-Pyrroline-5-carboxylate | cytosol | - | - | -
Proline dehydrogenase | FAD + L-Proline ⇌ FADH2 + 1-Pyrroline-5-carboxylate | cytosol | 1.5.99.8 | TUE45_RS29630 | -
L-Proline:NADP+ 5-oxidoreductase | NADP + L-Proline ⇌ NADPH + 2 H+ + 1-Pyrroline-5-carboxylate | cytosol | 1.5.1.2 | TUE45_RS06950 and TUE45_RS24490 | -
L-Proline:NAD+ 5-oxidoreductase | NAD + L-Proline ⇌ NADH + 2 H+ + 1-Pyrroline-5-carboxylate | cytosol | 1.5.1.2 | TUE45_RS06950 and TUE45_RS24490 | -
L-Ornithine:2-oxo-acid aminotransferase | 2-Oxoglutarate + Ornithine ⇌ L-Glutamate + L-Glutamate5-semialdehyde | cytosol | 2.6.1.13 | TUE45_RS07975 and TUE45_RS26435 | -
Acetyl-CoA:L-glutamate N-acetyltransferase | Acetyl-CoA + L-Glutamate → CoA + H+ + N-Acetyl-L-glutamate | cytosol | 2.3.1.1 | TUE45_RS09905 | -
N2-Acetyl-L-ornithine:L-glutamate N-acetyltransferase | L-Glutamate + N-Acetylornithine ⇌ Ornithine + N-Acetyl-L-glutamate | cytosol | 2.3.1.35 | TUE45_RS09905 | -
L-ornithine carboxy-lyase (putrescine-forming) | Ornithine + H+ → CO2 + Putrescine | cytosol | 4.1.1.17 | TUE45_RS13750 and TUE45_RS02480 | -
L-ornithine ammonia-lyase (cyclizing; L-proline-forming) | Ornithine → NH3 + L-Proline | cytosol | 4.3.1.12 | TUE45_RS31605 and TUE45_RS31610 and TUE45_RS07310 and TUE45_RS32460 and TUE45_RS35750 and TUE45_RS32465 | -
N2-Acetyl-L-ornithine amidohydrolase | H2O + N-Acetylornithine ⇌ Acetate + Ornithine | cytosol | 3.5.1.14, 3.5.1.16 | TUE45_RS34175 | -
Carbamoyl-phosphate:L-ornithine carbamoyltransferase | Ornithine + Carbamoylphosphate → Phosphate + H+ + Citrulline | cytosol | 2.1.3.3 | TUE45_RS15060 and TUE45_RS32360 | -
ATP:N-acetyl-L-glutamate 5-phosphotransferase | ATP + N-Acetyl-L-glutamate ⇌ ADP + n-acetylglutamyl-phosphate | cytosol | 2.7.2.8 | TUE45_RS33960 and TUE45_RS09900 | -
N-acetyl-L-glutamate-5-semialdehyde:NADP+ 5-oxidoreductase (phosphrylating) | NADPH + H+ + n-acetylglutamyl-phosphate → NADP + Phosphate + 2-Acetamido-5-oxopentanoate | cytosol | 1.2.1.38 | TUE45_RS09910 and TUE45_RS33955 | -
L-Glutamate 5-semialdehyde:NAD+ oxidoreductase | H2O + NAD + L-Glutamate5-semialdehyde → NADH + L-Glutamate + 2 H+ | cytosol | 1.2.1.88, 1.5.1.12 | TUE45_RS29635 | -
4-Guanidinobutanamide amidohydrolase | H2O + 4-Guanidinobutanamide → NH3 + 4-Guanidinobutanoate | cytosol | 3.5.1.4 | TUE45_RS19355 and TUE45_RS34600 and TUE45_RS34585 | -
L-arginine carboxy-lyase (agmatine-forming) | L-Arginine + H+ → CO2 + Agmatine | cytosol | 4.1.1.19 | TUE45_RS13750 and TUE45_RS02480 | -
trans-4-Hydroxy-L-proline:(acceptor) oxidoreductase | FAD + trans-4-Hydroxy-L-proline ⇌ FADH2 + 3-Hydroxy-L-1-pyrroline-5-carboxylate | cytosol | 1.5.-.- | TUE45_RS29630 | -
4-Aminobutyraldehyde:NAD+ oxidoreductase | H2O + NADP + 4-Aminobutanal → NADPH + 2 H+ + GABA | cytosol | 1.2.1.3 | TUE45_RS38445 and TUE45_RS07620 and TUE45_RS26870 and TUE45_RS14385 and TUE45_RS21340 and TUE45_RS26875 and TUE45_RS04720 and TUE45_RS39010 | -
4-aminobutanal:NAD+ 1-oxidoreductase | H2O + NAD + 4-Aminobutanal → NADH + 2 H+ + GABA | cytosol | 1.2.1.-, 1.2.1.19, 1.2.1.3 | (TUE45_RS38445 and TUE45_RS26870 and TUE45_RS07620 and TUE45_RS14385 and TUE45_RS21340 and TUE45_RS04720 and TUE45_RS26875 and TUE45_RS39010) or (TUE45_RS30385 and TUE45_RS30310) | -
Urea-1-carboxylate amidohydrolase | H2O + 3 H+ + Allophanate → 2 CO2 + 2 NH3 | cytosol | 3.5.1.54 | TUE45_RS09035 and TUE45_RS09040 | -

Genes: TUE45_RS00070, TUE45_RS15785, TUE45_RS09905, TUE45_RS13750, TUE45_RS02480, TUE45_RS00075, TUE45_RS32355, TUE45_RS31605, TUE45_RS31610, TUE45_RS07310, TUE45_RS32460, TUE45_RS35750, TUE45_RS32465, TUE45_RS29630, TUE45_RS00090, TUE45_RS35865, TUE45_RS09895, TUE45_RS19355, TUE45_RS34600, TUE45_RS34585, TUE45_RS33960, TUE45_RS09900, TUE45_RS06950, TUE45_RS24490, TUE45_RS34175, TUE45_RS38445, TUE45_RS07620, TUE45_RS26870, TUE45_RS14385, TUE45_RS21340, TUE45_RS26875, TUE45_RS04720, TUE45_RS39010, TUE45_RS30385, TUE45_RS30310, TUE45_RS15775, TUE45_RS07975, TUE45_RS26435, TUE45_RS09910, TUE45_RS33955, TUE45_RS29635, TUE45_RS09035, TUE45_RS09040, TUE45_RS15060, TUE45_RS32360